Organism: Gloeobacter violaceus PCC 7421, genome GCF_000011385.1 (Cyanobacteriota); 13 of 14 orthologous groups of one pathway present.

- GlnS, Glutamyl-tRNA synthetase (COG0008; EC 6.1.1.17): GLL_RS12290 (WP_011142374.1, 530 aa)
  tRNA(Glu) + L-glutamate + ATP = L-glutamyl-tRNA(Glu) + AMP + diphosphate
- HemA, Glutamyl-tRNA reductase (COG0373; EC 1.2.1.70): GLL_RS06320 (WP_011141218.1, 430 aa)
  (S)-4-amino-5-oxopentanoate + tRNA(Glu) + NADP(+) = L-glutamyl-tRNA(Glu) + NADPH + H(+)
- HemL, Glutamate-1-semialdehyde aminotransferase (COG0001; EC 5.4.3.8): GLL_RS00360 (WP_011140075.1, 432 aa)
  (S)-4-amino-5-oxopentanoate = 5-aminolevulinate
- HemB, Delta-aminolevulinic acid dehydratase (porphobilinogen synthase) (COG0113; EC 4.2.1.24): GLL_RS22445 (WP_011144341.1, 327 aa)
  2 5-aminolevulinate = porphobilinogen + 2 H2O + H(+)
- HemC, Porphobilinogen deaminase (COG0181; EC 2.5.1.61): GLL_RS16575 (WP_011143204.1, 328 aa)
  4 porphobilinogen + H2O = hydroxymethylbilane + 4 NH4(+)
- HemD, Uroporphyrinogen-III synthase (COG1587; EC 4.2.1.75): GLL_RS06400 (WP_011141234.1, 508 aa)
  hydroxymethylbilane = uroporphyrinogen III + H2O
- HemE, Uroporphyrinogen-III decarboxylase (COG0407; EC 4.1.1.37): GLL_RS19980 (WP_011143865.1, 347 aa)
  uroporphyrinogen III + 4 H(+) = coproporphyrinogen III + 4 CO2
- HemF, Coproporphyrinogen III oxidase, oxygen-dependent (COG0408; EC 1.3.3.3): GLL_RS19975 (WP_164929398.1, 304 aa)
  coproporphyrinogen III + O2 + 2 H(+) = protoporphyrinogen IX + 2 CO2 + 2 H2O
- HemN, Coproporphyrinogen III oxidase, SAM-dependent (COG0635; EC 1.3.98.3): GLL_RS15915 (WP_011143078.1, 408 aa)
  coproporphyrinogen III + 2 S-adenosyl-L-methionine = protoporphyrinogen IX + 2 5'-deoxyadenosine + 2 L-methionine + 2 CO2
- FldA, Protoporphyrinogen IX dehydrogenase (menaquionone) (COG0716; EC 1.3.5.3): GLL_RS01635 (WP_011140311.1, 170 aa), GLL_RS01670 (WP_011140318.1, 170 aa)
  protoporphyrinogen IX + 3 a quinone = protoporphyrin IX + 3 a quinol
- HemY, Protoporphyrinogen IX oxidase (COG1232; EC 1.3.3.4): GLL_RS04915 (WP_011140945.1, 466 aa), GLL_RS05880 (WP_011141135.1, 487 aa), GLL_RS21850 (WP_164929484.1, 630 aa)
  protoporphyrinogen IX + 3 O2 = protoporphyrin IX + 3 H2O2
- HemJ, Protoporphyrinogen oxidase HemJ (COG1981; EC 1.3.99.-): GLL_RS15685 (WP_011143033.1, 190 aa)
- HemH, Protoheme ferro-lyase (ferrochelatase) (COG0276; EC 4.99.1.1): GLL_RS00875 (WP_164928444.1, 340 aa), GLL_RS04380 (WP_011140841.1, 327 aa)
Not found in this genome: CysG2 (COG1648)

Pathway or system: Heme biosynthesis.
